EMBL GEMs Desulfocarbo indianensis SCBM: Arginine and proline metabolism
Organism: Desulfocarbo indianensis SCBM
27 reactions and 24 genes.
The model file names no subsystems; reactions are grouped by the subsystem or pathway that their identifiers have in BiGG, VMH, KEGG or MetaCyc, so a group may be only a fragment of its pathway.

- N2-Acetyl-L-ornithine + H2O → Acetate + Ornithine in the cytosol. Acetylornithine deacetylase (EC 3.5.1.16), encoded by WP_049673928.1 or WP_049674983.1.
- Carbamoyl phosphate + Ornithine ⇌ L-Citrulline + H+ + Phosphate in the cytosol. Ornithine carbamoyltransferase (EC 2.1.3.3), encoded by WP_049677001.1.
- L-Aspartate + ATP + L-Citrulline → AMP + N(omega)-(L-Arginino)succinate + H+ + Diphosphate in the cytosol. Argininosuccinate synthase (EC 6.3.4.5), encoded by WP_049677003.1.
- N(omega)-(L-Arginino)succinate ⇌ L-Arginine + Fumarate in the cytosol. Argininosuccinate lyase (EC 4.3.2.1), encoded by WP_049677004.1.
- L-Arginine + H+ → Agmatine + CO2 in the cytosol. Arginine decarboxylase (EC 4.1.1.19), encoded by WP_082205305.1.
- Agmatine + H2O → Putrescine + Urea in the cytosol. Agmatinase (EC 3.5.3.11), encoded by WP_049675027.1.
- S-Adenosylmethioninamine + Putrescine → 5-Methylthioadenosine + H+ + Spermidine in the cytosol. Spermidine synthase (EC 2.5.1.16), encoded by WP_049675612.1 or WP_082204800.1.
- 5-Methylthioadenosine + Phosphate → Adenine + 5-Methylthio-5-deoxy-D-ribose 1-phosphate in the cytosol. 5  methylthioadenosine phosphorylase (EC 2.4.2.28), no gene assigned.
- 5-Methylthio-5-deoxy-D-ribose 1-phosphate ⇌ 5-Methylthio-5-deoxy-D-ribulose 1-phosphate in the cytosol. 5-methylthioribose-1-phosphate isomerase (EC 5.3.1.23), encoded by WP_049674191.1.
- 5-Methylthio-5-deoxy-D-ribulose 1-phosphate → H2O + 2,3-diketo-5-methylthio-1-phosphopentane in the cytosol. 5-Methylthio-5-deoxy-D-ribulose 1-phosphate dehydratase (EC 4.2.1.109), no gene assigned.
- 3 H2O + 2 NAD+ + 2,3-diketo-5-methylthio-1-phosphopentane → Formate + 4 H+ + 2 NADH + Phosphate + 2-keto-4-methylthiobutyrate in the cytosol. 2,3-diketo-5-methylthio-1-phosphopentane degradation reaction, no gene assigned.
- L-Glutamate + 2-keto-4-methylthiobutyrate → 2-Oxoglutarate + L-Methionine in the cytosol. 2-keto-4-methylthiobutyrate transamination (EC 2.6.1.5, 2.6.1.57), encoded by WP_049674477.1.
- 4-Aminobutanoate + 2-Oxoglutarate → L-Glutamate + Succinic semialdehyde in the cytosol. 4-aminobutyrate transaminase (EC 2.6.1.19), encoded by WP_049673432.1.
- Acetyl-CoA + L-Glutamate → N-Acetyl-L-glutamate + CoA + H+ in the cytosol. N-acetylglutamate synthase (EC 2.3.1.1), encoded by WP_049674221.1 or WP_082205166.1.
- N-Acetyl-L-glutamate + ATP → N-Acetyl-L-glutamyl 5-phosphate + ADP in the cytosol. Acetylglutamate kinase (EC 2.7.2.8), encoded by WP_049677000.1.
- N-Acetyl-L-glutamate 5-semialdehyde + NADP+ + Phosphate ⇌ N-Acetyl-L-glutamyl 5-phosphate + H+ + NADPH in the cytosol. N-acetyl-g-glutamyl-phosphate reductase (EC 1.2.1.38), encoded by WP_049676195.1.
- N2-Acetyl-L-ornithine + 2-Oxoglutarate ⇌ N-Acetyl-L-glutamate 5-semialdehyde + L-Glutamate in the cytosol. Acetylornithine transaminase (EC 2.6.1.11), encoded by WP_049677019.1.
- N-Acetyl-L-glutamate 5-semialdehyde + H2O → Acetate + L-Glutamate 5-semialdehyde in the cytosol. N-acetylornithine deacetylase, encoded by WP_049673928.1 or WP_049674983.1.
- L-Glutamate 5-semialdehyde → 1-Pyrroline-5-carboxylate + H+ + H2O in the cytosol. L-glutamate 5-semialdehyde dehydratase (spontaneous), spontaneous (no gene).
- 1-Pyrroline-5-carboxylate + 2 H+ + NADPH → NADP+ + L-Proline in the cytosol. Pyrroline-5-carboxylate reductase (EC 1.5.1.2), encoded by WP_049676710.1.
- 1-Pyrroline-5-carboxylate + 2 H+ + NADH → NAD+ + L-Proline in the cytosol. Pyrroline-5-carboxylate reductase(nadh) (EC 1.5.99.8), encoded by WP_049676710.1.
- ATP + L-Glutamate → ADP + L-Glutamate 5-phosphate in the cytosol. Glutamate 5-kinase (EC 2.7.2.11), encoded by WP_082205385.1.
- L-Glutamate 5-phosphate + H+ + NADPH → L-Glutamate 5-semialdehyde + NADP+ + Phosphate in the cytosol. Glutamate-5-semialdehyde dehydrogenase (EC 1.2.1.41), encoded by WP_049675296.1.
- H2O + NAD+ + Succinic semialdehyde → 2 H+ + NADH + Succinate in the cytosol. Succinate-semialdehyde dehydrogenase (NAD) (EC 1.2.1.24), encoded by WP_049674176.1.
- H2O + NADP+ + Succinic semialdehyde → 2 H+ + NADPH + Succinate in the cytosol. Succinate-semialdehyde dehydrogenase (NADP) (EC 1.2.1.79), encoded by WP_049674176.1.
- S-Adenosyl-L-methionine + H+ → S-Adenosylmethioninamine + CO2 in the cytosol. Adenosylmethionine decarboxylase (EC 4.1.1.50), encoded by WP_049673155.1.
- 2 ATP + L-Glutamine + H2O + Bicarbonate → 2 ADP + Carbamoyl phosphate + L-Glutamate + 2 H+ + Phosphate in the cytosol. Carbamoyl-phosphate synthase (glutamine-hydrolysing) (EC 6.3.5.5), encoded by WP_049673503.1 or (WP_049673503.1 and WP_049673506.1).

Genes: WP_049673432.1, WP_049677000.1, WP_049674221.1, WP_082205166.1, WP_049673928.1, WP_049674983.1, WP_049677019.1, WP_049673155.1, WP_049675027.1, WP_049676195.1, WP_082205305.1, WP_049677004.1, WP_049677003.1, WP_049673503.1, WP_049673506.1, WP_049675296.1, WP_082205385.1, WP_049674191.1, WP_049677001.1, WP_049676710.1, WP_049675612.1, WP_082204800.1, WP_049674176.1, WP_049674477.1